hydrogen production VIII

Organism: Synechococcus sp. PCC 11901
Source: CyanoCyc_PCC11901 (gene list; steps from MetaCyc) (computationally predicted pathway/genome database)

Identifier: PWY-6785
Synonyms: photosynthetic hydrogen generation
Pathway class: Hydrogen Production
Part of: superpathway of photosynthetic hydrogen production
Expected taxonomic range: Chlorophyta; Cyanobacteriota
References: PMID 11102662, 15667259, 18245276, 17885762, 21376011, 10631256, 11706159, 16143840, 17721788, 21605544, 19846550, 11006346

Summary (from the reference record of this pathway):
Background

Unicellular green algae can utilize molecular H2 in the dark to drive cellular metabolism, or evolve H2 in the light with electrons derived from the photosynthetic oxidation of water [PMID 11706159]. H2 is produced anaerobically when mitochondrial respiration is inhibited, and this permits electron flow through the electron transport chain with the concommitant generation of ATP [PMID 11102662].

Molecular oxygen suppresses expression of the genes associated with H2 production and also inhibits the hydrogenase enzyme, hence under aerobic conditions, H2 is not evolved [PMID 16143840]. A prior anaerobic incubation of the algae in the dark can remove this inhibition and induces expression of a [FeFe] hydrogenase. A subsequent illumination then drives H2 evolution for a short period of time, till the release of photosynthetic oxygen inhibits the process. Photosystem II (PSII) mediates the light driven reaction of splitting water molecules into H+ and oxygen.

About This Pathway

During eukaryotic photosynthesis, electron transport is driven by photons captured by the antenna proteins LHCII/LHCI bound to PSII and PSI respectively. Linear photosynthetic electron transport originating from water oxidation, proceeds via PSII, cytochrome b6-f and PSI to the chloroplast ferredoxin [PMID 21605544]. Ferredoxin can pass electrons to several further acceptors. Under aerobic conditions, most of the electrons are used to reduce NADP+ to NADPH by ferredoxin-NADP+ reductase (FNR). The NADPH is then consumed by reductive CO2 assimilation in the Calvin-Benson-Bassham cycle.

The catalytic site, also known as the "hydrogen cluster" (HC) of [FeFe] hydrogenase accepts electrons from reduced ferredoxin [PMID 10631256]. The HC generates molecular H2 utilizing protons as a sink for these high potential-energy electrons [PMID 17721788].

Under conditions that inhibit photosynthesis and generate anoxia, H2 production naturally occurs. This requires a fully active PSI for electron transfer to ferredoxin. PSII activity is partially inhibited by a block in turnover of the D1 protein causing a reduction in photosynthetic oxygen evolution [PMID 11006346]. However, PSII still retains a low level of water oxidation activity, which can feed some electrons into the electron transport chain. When the level of oxygen evolved by PSII drops below respiratory consumption, the cells switch to anaerobic metabolism and express the hydrogenase.

The majority of the electrons required for H2 evolution during anoxia come from the redox equivalents of fermentative metabolism. These are supplied into the electron transport chain by an NAD(P)H-plastoquinone-oxidoreductase through non-photochemical PQ reduction. Prior aerobic PSII activity is crucial for build up of the starch and protein required for this.

During prolonged fermentative metabolism in Chlamydomonas reinhardtii, formate and ethanol are generated. This creates alternate sources for reduced ferredoxin, which feeds directly into H2 production at the level of the [FeFe] hydrogenase.

Reactions in order:
1. 2 reduced ferredoxin [iron-sulfur] cluster + 2 H+ <=> H2 + 2 oxidized ferredoxin [iron-sulfur] cluster (EC 1.12.7.2; HYDROG-RXN)

Genes (2): FEK30_RS05080, FEK30_RS13065
